Gluconeogenesis in Sulfurisphaera tokodaii str. 7

Class: Carbohydrate biosynthesis. Proteins placed by automatic annotation (unreviewed entries).

Member: pyruvate, water dikinase (EC 2.7.9.2). Genes: ppsA (STK_12350, F9VNY5), ST0698 (STK_06980, Q974F3)
  pyruvate + ATP + H2O = phosphoenolpyruvate + AMP + phosphate + 2 H(+) [RHEA:11364]
